# Basal transcription factors - Ogataea parapolymorpha
KEGG pathway opa03022
Organism: Ogataea parapolymorpha (Eukaryotes > Fungi > Ascomycetes > Pichiomycetes)
Genes are placed on KEGG's reference pathway by orthology. The organism may not use every step.
Class: Genetic Information Processing > Transcription

## Genes
HPODL_05233: Transcription factor IIA, alpha/beta subunit [K03122]
HPODL_04738: Transcription initiation factor IIA small subunit [K03123]
HPODL_03871: Transcription initiation factor IIB [K03124]
HPODL_01164: TATA-box-binding protein [K03120]
HPODL_02718: Transcription initiation factor TFIID, subunit TAF1 [K23358; EC 2.3.1.48]
HPODL_03104: TFIID subunit, involved in RNA polymerase II transcription initiation [K03128]
HPODL_04182: Transcription initiation factor TFIID subunit 7 [K03132]
HPODL_03154: Transcription initiation factor TFIID subunit 8 [K14649]
HPODL_01176: Transcription initiation factor TFIID subunit 10 [K03134]
HPODL_01259: putative transcription initiation factor TFIID subunit [K03130]
HPODL_01591: Transcription initiation factor TFIID subunit 12 [K03126]
HPODL_02688: Transcription initiation factor TFIID subunit 6 [K03131]
HPODL_02169: transcription initiation factor TFIID subunit 9 [K03133]
HPODL_03728: Transcription initiation factor TFIID subunit 14 [K03140]
HPODL_04350: hypothetical protein [K03135]
HPODL_00101: Transcription initiation factor TFIID subunit 13 [K03127]
HPODL_02967: Nucleolar protein 3 [K14651]
HPODL_03922: hypothetical protein [K03136]
HPODL_01356: Transcription initiation factor IIE subunit beta [K03137]
HPODL_03753: TFIIF (Transcription Factor II) largest subunit [K03138]
HPODL_01522: transcription initiation factor TFIIF beta subunit [K03139; EC 5.6.2.-]
HPODL_01026: RNA polymerase II transcription initiation/nucleotide excision repair factor TFIIH, subunit TFB1 [K03141]
HPODL_03706: Suppressor of stem-loop protein 1 [K03142]
HPODL_01646: RNA polymerase II transcription initiation/nucleotide excision repair factor TFIIH, subunit TFB4 [K03143]
HPODL_04144: RNA polymerase II transcription factor B subunit 2 [K03144]
HPODL_00461: DNA repair helicase RAD25 [K10843; EC 5.6.2.4]
HPODL_01089: DNA repair helicase RAD3 [K10844; EC 5.6.2.3]
HPODL_05230: hypothetical protein [K10845]
HPODL_01731: Serine/threonine-protein kinase KIN28 [K02202; EC 2.7.11.22, 2.7.11.23]
HPODL_02425: RNA polymerase II transcription factor B subunit 3 [K10842]
HPODL_02578: Cyclin associated with protein kinase Kin28p [K06634]
